# Vesicle trafficking > exocytic trafficking > exocytosis regulation > Exocyst-associated SCD complex > component SCD1

Organism: Carica papaya
Source: MapMan bin assignment (PLAZA 5.0)

Genes assigned to this bin (2):
- Cpa.g.sc13.14
- Cpa.g.sc13.18

Identifier: 22.5.2.1.1
Parent bin: Vesicle trafficking > exocytic trafficking > exocytosis regulation > Exocyst-associated SCD complex
